Selenocysteinyl-tRNA(Sec) biosynthesis in Oryzias latipes

Class: Aminoacyl-tRNA biosynthesis. Proteins placed by automatic annotation (unreviewed entries).

Sub-pathway: selenocysteinyl-tRNA(Sec) from L-seryl-tRNA(Sec) (archaeal/eukaryal route)
Step 2 of 2: O-phospho-L-seryl-tRNA(Sec):L-selenocysteinyl-tRNA synthase (EC 2.9.1.2). Genes: sepsecs (H2LJD8)
  O-phospho-L-seryl-tRNA(Sec) + selenophosphate + H2O = L-selenocysteinyl-tRNA(Sec) + 2 phosphate [RHEA:25041]
